RNA biosynthesis > organelle machinery > RNA polymerase activities > plastid-encoded RNA polymerase (PEP) complex > essential co-factor components > component PAP1/TAC3
Daucus carota, MapMan bin assignment (PLAZA 5.0)

Identifier: 15.6.1.2.2.1
Parent bin: RNA biosynthesis > organelle machinery > RNA polymerase activities > plastid-encoded RNA polymerase (PEP) complex > essential co-factor components

Genes assigned to this bin (1):
- DCAR_027530
